# Mucin type O-glycan biosynthesis - Euwallacea fornicatus (polyphagous shot-hole borer)
KEGG pathway efor00512
Organism: Euwallacea fornicatus (polyphagous shot-hole borer) (Eukaryotes > Animals > Insects > Coleoptera)
Genes are placed on KEGG's reference pathway by orthology. The organism may not use every step.
Only part of this genome's gene assignments is listed here.
Class: Metabolism > Glycan biosynthesis and metabolism

Reactions
[Protein]-L-serine + UDP-N-acetyl-D-galactosamine => Tn antigen. UDP-N-acetyl-D-galactosamine + [Protein]-L-serine <=> UDP + Tn antigen (R05907, EC 2.4.1.41). Catalysed by polypeptide N-acetylgalactosaminyltransferase: 136340222.
Tn antigen => Thomsen-Friedenreich antigen. UDP-D-galactose + Tn antigen <=> UDP + Thomsen-Friedenreich antigen (R05908, EC 2.4.1.122). Catalysed by glycoprotein-N-acetylgalactosamine 3-beta-galactosyltransferase: 136348307, 136348357, 136351014.
